One subsystem of Roseitalea-porphyridii (paromita98/RECONSTRUCTION-OF-GENOME-SCALE-METABOLIC-MODEL), a genome-scale metabolic model of Roseitalea porphyridii: 9 reactions and 4 genes.

1. 4-hydroxybenzoate,NADPH:oxygen oxidoreductase (3-hydroxylating), EC 1.14.13.2
   H+ + O2 + NADPH + 4-Hydroxybenzoate => H2O + NADP + Protocatechuate  (cytosol)
   Genes: NZ_CP036532_1_2257652_2258824

2. Vanillin: NAD oxidoreductase (34dhbald), EC 1.2.1.67
   H2O + NAD + Protocatechualdehyde <=> H+ + NADH + Protocatechuate  (cytosol)
   Genes: NZ_CP036532_1_2249165_2247795

3. 4-Coumarate:CoA ligase (AMP-forming), EC 6.2.1.12
   ATP + CoA + 4-Coumarate => PPi + H+ + AMP + 4-Coumaroyl-CoA  (cytosol)

4. Caffeate:CoA ligase (AMP-forming), EC 6.2.1.12
   ATP + CoA + Caffeate => PPi + H+ + AMP + Caffeoyl-CoA  (cytosol)

5. Ferulate:CoA ligase (AMP-forming), EC 6.2.1.34
   ATP + CoA + Ferulate => PPi + H+ + AMP + Feruloyl-CoA  (cytosol)
   Genes: NZ_CP036532_1_441983_443503 or NZ_CP036532_1_918127_916604

6. Sinapate:CoA ligase (AMP-forming), EC 6.2.1.12
   ATP + CoA + Sinapate => PPi + H+ + AMP + Sinapoyl-CoA  (cytosol)

7. trans-Cinnamate:CoA ligase (AMP-forming), EC 6.2.1.12
   ATP + CoA + (E)-Cinnamate => PPi + H+ + AMP + Cinnamoyl-CoA  (cytosol)

8. vanillin:NAD oxidoreductase, EC 1.2.1.67
   H2O + NAD + Vanillin => 2 H+ + NADH + Vanillate  (cytosol)
   Genes: NZ_CP036532_1_2249165_2247795

9. 4-coumarate:CoA ligase (AMP-forming), EC 6.2.1.12
   ATP + CoA + 5-Hydroxyferulate => PPi + AMP + 5-Hydroxyferuloyl-CoA  (cytosol)

Genes: NZ_CP036532_1_2257652_2258824, NZ_CP036532_1_441983_443503, NZ_CP036532_1_918127_916604, NZ_CP036532_1_2249165_2247795

Subsystem: 4-coumarate degradation (aerobic)